EMBL GEMs Thermodesulfobacterium hydrogeniphilum DSM 14290: Methionine Metabolism
Organism: Thermodesulfobacterium hydrogeniphilum DSM 14290
6 reactions and 2 genes.
The model file names no subsystems; reactions are grouped by the subsystem or pathway that their identifiers have in BiGG, VMH, KEGG or MetaCyc, so a group may be only a fragment of its pathway.

1. Adenosylhomocysteinase (AHCi), EC 3.3.1.1
   S-Adenosyl-L-homocysteine + H2O <=> Adenosine + L-Homocysteine  (cytosol)
   Genes: WP_038055468.1

2. METS (METS_1), EC 2.1.1.13
   5-Methyltetrahydrofolate + L-Homocysteine => L-Methionine + 5,6,7,8-Tetrahydrofolate  (cytosol)

3. Methionine adenosyltransferase (METAT), EC 2.5.1.6
   ATP + H2O + L-Methionine => S-Adenosyl-L-methionine + Phosphate + Diphosphate  (cytosol)
   Genes: WP_038055470.1

4. Cytosine 5 methyltransferase (CYTOM), EC 2.1.1.37
   S-Adenosyl-L-methionine + Cytosine <=> S-Adenosyl-L-homocysteine + H+ + 5-Methylcytosine  (cytosol)

5. Methionine oxidation (spontaneous) (METOX1s)
   Hydrogen peroxide + L-Methionine => H2O + L-Methionine Sulfoxide  (cytosol)
   Genes: none (spontaneous)

6. L-methionine-S-oxide reductase (METSOXR1), EC 1.8.4.14
   L-Methionine Sulfoxide + Reduced thioredoxin => H2O + L-Methionine + Oxidized thioredoxin  (cytosol)

Genes: WP_038055468.1, WP_038055470.1